A KEGG organism pathway
Organism: Dendrobium catenatum (Eukaryotes > Plants > Monocots > Orchid family)
Projected from a reference pathway through KEGG orthologs, so not all of it need apply to this organism.

Genes
* 110106989: DNA polymerase I A, chloroplastic [K02335; EC 2.7.7.7]
* 110096489: RING-box protein 1a-like [K03868; EC 2.3.2.32]
* 110100420: RING-box protein 1a [K03868; EC 2.3.2.32]
* 110112158: cullin-4 [K10609]
* 110104920: DNA damage-binding protein 1 [K10610]
* 110108807: DNA damage-binding protein 2 [K10140]
* 110094782: DNA repair protein RAD4 [K10838]
* 110101012: ubiquitin receptor RAD23d [K10839]
* 110103074: ubiquitin receptor RAD23b [K10839]
* 110093320: ubiquitin receptor RAD23d isoform X1 [K10839]
* 110113900: WD repeat-containing protein ATCSA-1 isoform X1 [K10570]
* 110097532: DNA excision repair protein CSB isoform X2 [K10841]
* 110094410: UV-stimulated scaffold protein A homolog [K23720]
* 110095028: DNA-directed RNA polymerase II subunit 1 [K03006; EC 2.7.7.6]
* 110096277: DNA-directed RNA polymerase II subunit RPB2 [K03010; EC 2.7.7.6]
* 110093229: DNA-directed RNA polymerases II, IV and V subunit 3 [K03011]
* 110111783: DNA-directed RNA polymerases IV and V subunit 4-like [K03012]
* 110111784: DNA-directed RNA polymerases IV and V subunit 4-like [K03012]
* 110106265: DNA-directed RNA polymerase II subunit 4 isoform X1 [K03012]
* 110100508: DNA-directed RNA polymerase V subunit 5A [K03013]
* 110111983: DNA-directed RNA polymerases II and IV subunit 5A [K03013]
* 110094161: DNA-directed RNA polymerases II and IV subunit 5A [K03013]
* 110098966: DNA-directed RNA polymerases II, IV and V subunit 6A-like [K03014]
* 110110358: DNA-directed RNA polymerases II, IV and V subunit 6A [K03014]
* 110110378: DNA-directed RNA polymerase II subunit RPB7 [K03015]
* 114578826: DNA-directed RNA polymerases II, IV and V subunit 8B-like [K03016]
* 110096911: DNA-directed RNA polymerases II, IV and V subunit 9A-like [K03017]
* 110112763: DNA-directed RNA polymerases II, IV and V subunit 9A [K03017]
* 110105012: DNA-directed RNA polymerases II, IV and V subunit 9A [K03017]
* 110109355: DNA-directed RNA polymerases II, IV and V subunit 9A [K03017]
* 110109378: DNA-directed RNA polymerases II, IV and V subunit 9A [K03017]
* 110115862: DNA-directed RNA polymerases II, IV and V subunit 9A [K03017]
* 110108131: DNA-directed RNA polymerases II, IV and V subunit 9A-like [K03017]
* 114580137: DNA-directed RNA polymerases II, IV and V subunit 9A-like [K03017]
* 110116096: DNA-directed RNA polymerase subunit 10-like protein [K03007]
* 110115883: DNA-directed RNA polymerase subunit 10-like protein [K03007]
* 110096352: DNA-directed RNA polymerases II, IV and V subunit 12 [K03009]
* 110108565: DNA-directed RNA polymerases II, IV and V subunit 11 isoform X1 [K03008]
* 110108334: cyclin-dependent kinase D-1 isoform X1 [K02202; EC 2.7.11.22, 2.7.11.23]
* 110107532: uncharacterized protein LOC110107532 [K10842]
* 110111887: cyclin-H1-1 [K06634]
* 110104065: general transcription and DNA repair factor IIH helicase subunit XPB1 isoform X1 [K10843; EC 5.6.2.4]
* 110092615: general transcription and DNA repair factor IIH helicase subunit XPD isoform X1 [K10844; EC 5.6.2.3]
* 110096338: general transcription and DNA repair factor IIH subunit TFB5-like isoform X2 [K10845]
* 110097683: general transcription and DNA repair factor IIH subunit TFB1-1 isoform X1 [K03141]
* 110101134: general transcription factor IIH subunit 2 [K03142]
* 110096473: general transcription and DNA repair factor IIH subunit TFB4 isoform X1 [K03143]
* 110102304: general transcription and DNA repair factor IIH subunit TFB2 [K03144]
* 110093477: DNA repair protein UVH3 isoform X1 [K10846]
* 110092559: replication protein A 70 kDa DNA-binding subunit A [K07466]
* 110105461: replication protein A 70 kDa DNA-binding subunit A [K07466]
* 110112593: replication protein A 70 kDa DNA-binding subunit B [K07466]
* 110098092: replication protein A 32 kDa subunit B [K10739]
* 110110138: replication protein A 32 kDa subunit A isoform X1 [K10739]
* 110100181: replication protein A 14 kDa subunit [K10740]
* 110105246: DNA repair endonuclease UVH1 [K10848; EC 3.1.-.-]
* 110103353: DNA excision repair protein ERCC-1 [K10849]
* 110105572: DNA excision repair protein ERCC-1 isoform X1 [K10849]
* 110095356: DNA polymerase delta catalytic subunit [K02327; EC 2.7.7.7]
* 110105872: DNA polymerase delta small subunit [K02328]
* 110097470: DNA polymerase delta small subunit-like [K02328]
* 110092892: DNA polymerase delta subunit 3 [K03504]
* 110111817: DNA polymerase delta subunit 4-like [K03505]
* 110111850: uncharacterized protein LOC110111850 [K03505]
* 110096460: uncharacterized protein LOC110096460 [K03505]
* 110113617: DNA polymerase epsilon catalytic subunit A isoform X1 [K02324; EC 2.7.7.7]
* 110111724: DNA polymerase epsilon subunit B [K02325; EC 2.7.7.7]
* 110094123: DNA polymerase epsilon subunit 3 [K02326; EC 2.7.7.7]
* 110105895: proliferating cell nuclear antigen-like [K04802]
* 110114155: proliferating cell nuclear antigen-like [K04802]
* 110115887: proliferating cell nuclear antigen [K04802]
* 110108173: replication factor C subunit 1 [K10754]
* 110110673: LOW QUALITY PROTEIN: replication factor C subunit 2-like [K10755]
* 110093745: replication factor C subunit 2 [K10755]
* 110092734: replication factor C subunit 2-like [K10755]
* 110094297: replication factor C subunit 3 [K10756]
* 110099406: replication factor C subunit 3 [K10756]
* 110104314: DNA ligase 1 [K10747; EC 6.5.1.1, 6.5.1.6, 6.5.1.7]

Name of this pathway: Nucleotide excision repair - Dendrobium catenatum
KEGG pathway dct03420
Class: Genetic Information Processing > Replication and repair
